Gluconeogenesis in Pelagomonas calceolata

Class: Carbohydrate biosynthesis. Proteins placed by automatic annotation (unreviewed entries).

Member: triose-phosphate isomerase (EC 5.3.1.1). Genes: PECAL_6P00810 (A0A6S8WJ51), PECAL_1P24830 (A0A7S4A1D2), PECAL_3P02180 (A0A8J2SPP3), PECAL_5P13720 (A0A8J2X1U3)
  D-glyceraldehyde 3-phosphate = dihydroxyacetone phosphate [RHEA:18585]
Member: pyruvate carboxylase (EC 6.4.1.1). Genes: PECAL_2P12030 (A0A7S3ZRU9)
  hydrogencarbonate + pyruvate + ATP = oxaloacetate + ADP + phosphate + H(+) [RHEA:20844]
